# Protein homeostasis > ubiquitin-proteasome system > ubiquitin-fold protein conjugation > Cullin-based ubiquitylation complexes > CUL3-BTB E3 ubiquitin ligase complexes > BTB/POZ substrate adaptor activities > substrate adaptor (NPY)

Organism: Marchantia polymorpha
Source: MapMan bin assignment (MapMan store resource 538)

Genes assigned to this bin (1):
- mapoly0133s0039

Identifier: 19.2.2.8.2.2.8
Parent bin: Protein homeostasis > ubiquitin-proteasome system > ubiquitin-fold protein conjugation > Cullin-based ubiquitylation complexes > CUL3-BTB E3 ubiquitin ligase complexes > BTB/POZ substrate adaptor activities
